Organism: Nocardioides cavernae. Proteins placed by automatic annotation (unreviewed entries).

Other members. Genes: pafA (F4692_003193, A0A7Y9H509), prcB (F4692_003187, A0A7Y9H537), prcA (F4692_003188, A0A7Y9H5D7), pup (F4692_003186, A0A7Y9H5G5)

Pathway: proteasomal Pup-dependent pathway (protein degradation) in Nocardioides cavernae.
